A KEGG organism pathway
Organism: Croceibacterium atlanticum (Prokaryotes > Bacteria > Alphaproteobacteria > Croceibacterium)
Genes are placed on KEGG's reference pathway by orthology. The organism may not use every step.

[Reaction sequence 1]
Step 1: 3-Phospho-D-glycerate => 3-Phosphonooxypyruvate. 3-Phospho-D-glycerate + NAD+ <=> 3-Phosphonooxypyruvate + NADH + H+ (R01513, EC 1.1.1.95). Catalysed by D-3-phosphoglycerate dehydrogenase / 2-oxoglutarate reductase: serA (WYH_03252).
Step 2: 3-Phosphonooxypyruvate => O-Phospho-L-serine. O-Phospho-L-serine + 2-Oxoglutarate <=> 3-Phosphonooxypyruvate + L-Glutamate (R04173, EC 2.6.1.52). Catalysed by phosphoserine aminotransferase: serC (WYH_03251).
Step 3: O-Phospho-L-serine => L-Serine. O-Phospho-L-serine + H2O <=> L-Serine + Orthophosphate (R00582, EC 3.1.3.3). Catalysed by phosphoserine phosphatase: serB (WYH_00398).

[Further reactions]
  Glycine => L-Serine. 5,10-Methylenetetrahydrofolate + Glycine + H2O <=> Tetrahydrofolate + L-Serine (R00945, EC 2.1.2.1). Catalysed by glycine hydroxymethyltransferase: glyA1 (WYH_00415).
  2-Phospho-D-glycerate <=> Phosphoenolpyruvate. 2-Phospho-D-glycerate <=> Phosphoenolpyruvate + H2O (R00658, EC 4.2.1.11). Catalysed by enolase 1/2/3: eno (WYH_00431).
  Phosphoenolpyruvate => Oxaloacetate. Orthophosphate + Oxaloacetate <=> H2O + Phosphoenolpyruvate + CO2 (R00345, EC 4.1.1.31). Catalysed by phosphoenolpyruvate carboxylase: ppc (WYH_01520).
  Oxaloacetate => (S)-Malate. (S)-Malate + NAD+ <=> Oxaloacetate + NADH + H+ (R00342, EC 1.1.1.37). Catalysed by malate dehydrogenase: mdh (WYH_00117).
  Acetate <=> Acetyl phosphate. ATP + Acetate <=> ADP + Acetyl phosphate (R00315, EC 2.7.2.1). Catalysed by acetate kinase: ackA_1 (WYH_00779), ackA_2 (WYH_02401).
  Acetyl phosphate <=> Acetyl-CoA. Acetyl-CoA + Orthophosphate <=> CoA + Acetyl phosphate (R00230, EC 2.3.1.8). Catalysed by phosphate acetyltransferase: pta_2 (WYH_02402), pta_1 (WYH_00778).
  Acetate <=> Acetyl-CoA. ATP + Acetate + CoA <=> AMP + Diphosphate + Acetyl-CoA (R00235, EC 6.2.1.1). Catalysed by acetyl-CoA synthetase: acsA (WYH_03219).
  (2R)-3-Sulfolactate => 3-Sulfopyruvate. (2R)-3-Sulfolactate + NAD+ <=> 3-Sulfopyruvate + NADH + H+ (R07136, EC 1.1.1.37). Catalysed by malate dehydrogenase: mdh.
  Glycerone phosphate <=> D-Fructose 1,6-bisphosphate. D-Fructose 1,6-bisphosphate <=> Glycerone phosphate + D-Glyceraldehyde 3-phosphate (R01068, EC 4.1.2.13). Catalysed by fructose-bisphosphate aldolase, class I: fda_2 (WYH_02549), fda_1 (WYH_00360).
  D-Fructose 1,6-bisphosphate => D-Fructose 6-phosphate. D-Fructose 1,6-bisphosphate + H2O <=> D-Fructose 6-phosphate + Orthophosphate (R00762, EC 3.1.3.11). Catalysed by fructose-1,6-bisphosphatase II / sedoheptulose-1,7-bisphosphatase: glpX (WYH_02416).
  D-Fructose 6-phosphate => D-Fructose 1,6-bisphosphate. ATP + D-Fructose 6-phosphate <=> ADP + D-Fructose 1,6-bisphosphate (R00756, EC 2.7.1.11). Catalysed by 6-phosphofructokinase 2: pfkB_1 (WYH_02108), pfkB_2 (WYH_02526).
  L-Serine => 5,10-Methylenetetrahydromethanopterin. L-Serine + 5,6,7,8-Tetrahydromethanopterin <=> 5,10-Methylenetetrahydromethanopterin + Glycine + H2O (R09099, EC 2.1.2.1). Catalysed by glycine hydroxymethyltransferase: glyA1.
  2-Phospho-D-glycerate <=> 3-Phospho-D-glycerate (R01518, EC 5.4.2.11). Catalysed by 2,3-bisphosphoglycerate-dependent phosphoglycerate mutase: gpmA (WYH_02380).
  Formate => CO2. Formate + NAD+ <=> H+ + CO2 + NADH (R00519, EC 1.17.1.9). Catalysed by formate dehydrogenase major subunit: WYH_02774; formate dehydrogenase iron-sulfur subunit: hndC (WYH_02776); formate dehydrogenase subunit delta: WYH_02773; formate dehydrogenase subunit gamma: hndA (WYH_02777).
  Pyruvate => Phosphoenolpyruvate. ATP + Pyruvate + H2O <=> AMP + Phosphoenolpyruvate + Orthophosphate (R00199, EC 2.7.9.2). Catalysed by pyruvate, water dikinase: ppsA_3 (WYH_03207), cmdD (WYH_03208), ppsA_1 (WYH_02530), ppsA_2 (WYH_02933).
  S-(Hydroxymethyl)glutathione => S-Formylglutathione. S-(Hydroxymethyl)glutathione + NAD+ <=> S-Formylglutathione + NADH + H+ (R06983, EC 1.1.1.284). Catalysed by S-(hydroxymethyl)glutathione dehydrogenase / alcohol dehydrogenase: flhA_1 (WYH_02781).
  S-Formylglutathione => Formate. S-Formylglutathione + H2O <=> Formate + Glutathione (R00527, EC 3.1.2.12). Catalysed by S-formylglutathione hydrolase: fghA (WYH_02778).

The pathway described above: Methane metabolism - Croceibacterium atlanticum
KEGG pathway aay00680
Class: Metabolism > Energy metabolism

[Modules complete in this genome]
  Serine biosynthesis, glycerate-3P => serine (M00020)
